Organism: Marchantia polymorpha
Source: MapMan bin assignment (PLAZA 5.0)

Genes assigned to this bin (3):
- Mapoly0002s0006
- Mapoly0064s0037
- Mapoly0132s0011

MapMan bin: Solute transport > carrier-mediated transport > DMT superfamily > NST-TPT group > nucleotide sugar transporter (GONST1/2/3/4)
Identifier: 24.2.1.1.4
Parent bin: Solute transport > carrier-mediated transport > DMT superfamily > NST-TPT group
